Organism: Micromonas commoda
Source: MapMan bin assignment (PLAZA 5.0)

Genes assigned to this bin (1):
- MCO01G694

MapMan bin: Vesicle trafficking > endocytic trafficking > ESCRT-mediated sorting > ESCRT-I complex > component VPS28
Identifier: 22.4.1.1.2
Parent bin: Vesicle trafficking > endocytic trafficking > ESCRT-mediated sorting > ESCRT-I complex
